A KEGG organism pathway
Organism: Luidia clathrata (European starfish) (Eukaryotes > Animals > other Deuterostomes > Echinoderms)
Projected from a reference pathway through KEGG orthologs, so not all of it need apply to this organism.

[Reaction sequence 1 (genes listed for only part of it)]
1) Heparan sulfate <=> (GlcA)2 (GlcN)1 (GlcNAc)1 (LIdoA)1 (S)4. Heparan sulfate + H2O <=> Heparan sulfate + G13034 (R07811, EC 3.2.1.166). Catalysed by heparanase: 117287996, 117288584, 117298637.
2) (GlcA)2 (GlcN)1 (GlcNAc)1 (LIdoA)1 (S)4 => (GlcA)2 (GlcN)1 (GlcNAc)1 (LIdoA)1 (S)3. G13034 + H2O <=> G13035 + Sulfate (R07812, EC 3.1.6.13). Catalysed by iduronate 2-sulfatase: 117290285, 117293441, 117293782.
3) (GlcA)2 (GlcN)1 (GlcNAc)1 (LIdoA)1 (S)3 => (GlcA)2 (GlcN)1 (GlcNAc)1 (S)3. G13035 + H2O <=> G13036 + L-Iduronic acid (R07813, EC 3.2.1.76). Catalysed by L-iduronidase: 117294528.
4) (GlcA)2 (GlcN)1 (GlcNAc)1 (S)3 => (GlcA)2 (GlcN)1 (GlcNAc)1 (S)2. G13036 + H2O <=> G13037 + Sulfate (R07814, EC 3.10.1.1). Catalysed by N-sulfoglucosamine sulfohydrolase: 117293124, 117303075.
5) (GlcA)2 (GlcN)1 (GlcNAc)1 (S)2 => (GlcA)2 (GlcNAc)2 (S)2. Acetyl-CoA + G13037 <=> CoA + G13038 (R07815, EC 2.3.1.78). Catalysed by heparan-alpha-glucosaminide N-acetyltransferase: 117303857.
6) (GlcA)2 (GlcNAc)2 (S)2 => (GlcA)2 (GlcNAc)1 (S)2. G13038 + H2O <=> G13039 + N-Acetyl-D-glucosamine (R07816, EC 3.2.1.50). Catalysed by alpha-N-acetylglucosaminidase: 117297626.
7) (GlcA)2 (GlcNAc)1 (S)2 => (GlcA)2 (GlcNAc)1 (S)1. Reaction R07817. No gene is listed for this step.
8) (GlcA)2 (GlcNAc)1 (S)1 => (GlcA)1 (GlcNAc)1 (S)1. G13040 + H2O <=> G09660 + D-Glucuronate (R07818, EC 3.2.1.31). Catalysed by beta-glucuronidase: 117290308.
9) (GlcA)1 (GlcNAc)1 (S)1 => (GlcA)1 (GlcNAc)1. G09660 + H2O <=> G02632 + Sulfate (R07819, EC 3.1.6.14). Catalysed by N-acetylglucosamine-6-sulfatase: 117306844.

[Reaction sequence 2 (genes listed for only part of it)]
1) Keratan sulfate => (Gal)2 (GlcNAc)2 (S)3. Reaction R07805. No gene is listed for this step.
2) (Gal)2 (GlcNAc)2 (S)3 => (Gal)2 (GlcNAc)2 (S)2. G01945 + H2O <=> G01977 + Sulfate (R07806, EC 3.1.6.4). Catalysed by N-acetylgalactosamine-6-sulfatase: 117289225, 117304737.
3) (Gal)2 (GlcNAc)2 (S)2 => (Gal)1 (GlcNAc)2 (S)2. G01977 + H2O <=> G13073 + D-Galactose (R07807, EC 3.2.1.23). Catalysed by beta-galactosidase: 117300107.
4) (Gal)1 (GlcNAc)2 (S)2 => (Gal)1 (GlcNAc)2 (S)1. G13073 + H2O <=> G13074 + Sulfate (R07808, EC 3.1.6.14). Catalysed by N-acetylglucosamine-6-sulfatase: 117306844.
5) (Gal)1 (GlcNAc)2 (S)1 => (Gal)1 (GlcNAc)1 (S)1. G13074 + H2O <=> G01391 + N-Acetyl-D-glucosamine (R07809, EC 3.2.1.52). Catalysed by hexosaminidase: 117295511.
- Alternative to steps 4-5: (Gal)1 (GlcNAc)2 (S)2 => (Gal)1 (GlcNAc)1 (S)1. G13073 + H2O <=> G01391 + N-Acetyl-D-glucosamine 6-sulfate (R07810, EC 3.2.1.52). Catalysed by hexosaminidase: 117295511.

[Reaction sequence 3 (genes listed for only part of it)]
1) Dermatan sulfate => (GalNAc)2 (GlcA)1 (LIdoA)1 (S)3. Reaction R07820. No gene is listed for this step.
2) (GalNAc)2 (GlcA)1 (LIdoA)1 (S)3 => (GalNAc)2 (GlcA)1 (LIdoA)1 (S)2. G13041 + H2O <=> G13042 + Sulfate (R07821, EC 3.1.6.13). Catalysed by iduronate 2-sulfatase: 117290285, 117293441, 117293782.
3) (GalNAc)2 (GlcA)1 (LIdoA)1 (S)2 => (GalNAc)2 (GlcA)1 (S)2. G13042 + H2O <=> G12336 + L-Iduronic acid (R07822, EC 3.2.1.76). Catalysed by L-iduronidase: 117294528.
4) (GalNAc)2 (GlcA)1 (S)2 => (GalNAc)2 (GlcA)1 (S)1. G12336 + H2O <=> G13043 + Sulfate (R07823, EC 3.1.6.12). Catalysed by arylsulfatase B: 117302511, 117302514, 117305074, 117305339, 117306500, 117306512, 117306938.
5) (GalNAc)2 (GlcA)1 (S)1 => DWA-2. G13043 + H2O <=> DWA-2 + N-Acetylgalactosamine (R07824, EC 3.2.1.35). Catalysed by hyaluronoglucosaminidase: 117307156.

[Further reactions]
- (GalNAc)2 (GlcA)1 (S)2 => DWA-2. G12336 + H2O <=> DWA-2 + N-Acetylgalactosamine 4-sulfate (R07825, EC 3.2.1.35). Catalysed by hyaluronoglucosaminidase: 117307156.
- Hyaluronic acid => (GlcA)2 (GlcNAc)2. Hyaluronic acid + H2O <=> Hyaluronic acid + G00526 (R10905, EC 3.2.1.35). Catalysed by hyaluronoglucosaminidase: 117307156.
- (GlcA)2 (GlcNAc)2 => (GlcA)1 (GlcNAc)2. G00526 + H2O <=> G00711 + D-Glucuronate (R10830, EC 3.2.1.31). Catalysed by beta-glucuronidase: 117290308.

The pathway described above: Glycosaminoglycan degradation - Luidia clathrata (European starfish)
KEGG pathway arun00531
Class: Metabolism > Glycan biosynthesis and metabolism

[Modules complete in this genome]
- Dermatan sulfate degradation (M00076)
- Chondroitin sulfate degradation (M00077)
- Heparan sulfate degradation (M00078)
- Keratan sulfate degradation (M00079)
